A KEGG organism pathway
Organism: Desulfurispirillum indicum (Prokaryotes > Bacteria > Chrysiogenota > Desulfurispirillum)
Projected from a reference pathway through KEGG orthologs, so not all of it need apply to this organism.
Only part of this genome's gene assignments is listed here.

## Genes
* Selin_1668: exodeoxyribonuclease III [K01142; EC 3.1.11.2]
* Selin_1546: apurinic endonuclease Apn1 [K01151; EC 3.1.21.2]
* Selin_0682: uracil-DNA glycosylase [K03648; EC 3.2.2.27]
* Selin_1208: formamidopyrimidine-DNA glycosylase [K10563; EC 3.2.2.23, 4.2.99.18]

Name of this pathway: Base excision repair - Desulfurispirillum indicum
KEGG pathway din03410
Class: Genetic Information Processing > Replication and repair

Base excision repair (BER) is the predominant DNA damage repair pathway for the processing of small base lesions, derived from oxidation and alkylation damages. BER is normally defined as DNA repair initiated by lesion-specific DNA glycosylases and completed by either of the two sub-pathways: short-patch BER where only one nucleotide is replaced and long-patch BER where 2-13 nucleotides are replaced. Each sub-pathway of BER relies on the formation of protein complexes that assemble at the site of the DNA lesion and facilitate repair in a coordinated fashion. This process of complex formation appears to provide an increase in specificity and efficiency to the BER pathway, thereby facilitating the maintenance of genome integrity by preventing the accumulation of highly toxic repair intermediates.
